MapMan bin: Phytohormone action > signalling peptides > NCRP (non-cysteine-rich-peptide) category > CEP-peptide activity > CEP-peptide receptor (CEPR)
Species: Carica papaya
Database: MapMan bin assignment (PLAZA 5.0)
Identifier: 11.10.1.3.2
Parent bin: Phytohormone action > signalling peptides > NCRP (non-cysteine-rich-peptide) category > CEP-peptide activity

Genes assigned to this bin (2):
- Cpa.g.sc160.7
- Cpa.g.sc177.22
